Organism: Diploscapter pachys. Proteins placed by automatic annotation (unreviewed entries).

Member: retinol O-fatty-acyltransferase (EC 2.3.1.76); diacylglycerol O-acyltransferase (EC 2.3.1.20). Genes: WR25_08830 (A0A2A2JBD3)
  1,2-di-(9Z-octadecenoyl)-sn-glycerol + hexadecanoyl-CoA = 1,2-di-(9Z)-octadecenoyl-3-hexadecanoyl-sn-glycerol + CoA [RHEA:38163]
  2,3-di-(9Z)-octadecenoyl-sn-glycerol + (9Z)-octadecenoyl-CoA = 1,2,3-tri-(9Z-octadecenoyl)-glycerol + CoA [RHEA:38439]
  1-O-(9Z-octadecyl)-3-(9Z-octadecenoyl)-glycerol + (9Z)-octadecenoyl-CoA = 1-O-(9Z-octadecenyl)-2,3-di-(9Z-octadecenoyl)glycerol + CoA [RHEA:55344]
  2-(9Z-octadecenoyl)-glycerol + (9Z)-octadecenoyl-CoA = 1,2-di-(9Z-octadecenoyl)-sn-glycerol + CoA [RHEA:37911]
  1-(9Z-octadecenoyl)-glycerol + (9Z)-octadecenoyl-CoA = 1,2-di-(9Z-octadecenoyl)-glycerol + CoA [RHEA:37915]
  1-O-(9Z-octadecenyl)-glycerol + (9Z)-octadecenoyl-CoA = 1-O-(9Z-octadecyl)-3-(9Z-octadecenoyl)-glycerol + CoA [RHEA:55340]
  1-octadecanoyl-2-(5Z,8Z,11Z,14Z-eicosatetraenoyl)-sn-glycerol + (9Z)-octadecenoyl-CoA = 1-octadecanoyl-2-(5Z,8Z,11Z,14Z)-eicosatetraenoyl-3-(9Z)-octadecenoyl-sn-glycerol + CoA [RHEA:38307]
  1,3-di-(9Z-octadecenoyl)-glycerol + (9Z)-octadecenoyl-CoA = 1,2,3-tri-(9Z-octadecenoyl)-glycerol + CoA [RHEA:38435]
  1,2-di-(9Z-octadecenoyl)-glycerol + (9Z)-octadecenoate + H(+) = 1,2,3-tri-(9Z-octadecenoyl)-glycerol + H2O [RHEA:38379]
  2-(9Z-octadecenoyl)-glycerol + hexadecanoyl-CoA = 1-hexadecanoyl-2-(9Z-octadecenoyl)-sn-glycerol + CoA [RHEA:38071]
  all-trans-retinol + an acyl-CoA = an all-trans-retinyl ester + CoA [RHEA:11488]
  all-trans-retinol + hexadecanoyl-CoA = all-trans-retinyl hexadecanoate + CoA [RHEA:38175]
  an acyl-CoA + a 1,2-diacyl-sn-glycerol = a triacyl-sn-glycerol + CoA [RHEA:10868]
  hexadecane-1,2-diol + 2 hexadecanoyl-CoA = 1,2-O,O-dihexadecanoyl-1,2-hexadecanediol + 2 CoA [RHEA:38211]
  1,2-di-(9Z-octadecenoyl)-sn-glycerol + (9Z)-octadecenoyl-CoA = 1,2,3-tri-(9Z-octadecenoyl)-glycerol + CoA [RHEA:38219]
  hexadecane-1,2-diol + hexadecanoyl-CoA = 2-hydroxyhexadecyl hexadecanoate + CoA [RHEA:38171]
  hexadecan-1-ol + hexadecanoyl-CoA = hexadecyl hexadecanoate + CoA [RHEA:38167]
  13-cis-retinol + hexadecanoyl-CoA = 13-cis-retinyl hexadecanoate + CoA [RHEA:55296]
Member: diacylglycerol O-acyltransferase (EC 2.3.1.20); retinol O-fatty-acyltransferase (EC 2.3.1.76). Genes: WR25_05343 (A0A2A2K9Q1)
  2,3-di-(9Z)-octadecenoyl-sn-glycerol + (9Z)-octadecenoyl-CoA = 1,2,3-tri-(9Z-octadecenoyl)-glycerol + CoA [RHEA:38439]
  1,2-di-(9Z-octadecenoyl)-sn-glycerol + hexadecanoyl-CoA = 1,2-di-(9Z)-octadecenoyl-3-hexadecanoyl-sn-glycerol + CoA [RHEA:38163]
  all-trans-retinol + hexadecanoyl-CoA = all-trans-retinyl hexadecanoate + CoA [RHEA:38175]
  an acyl-CoA + a 1,2-diacyl-sn-glycerol = a triacyl-sn-glycerol + CoA [RHEA:10868]
  1-O-(9Z-octadecenyl)-glycerol + (9Z)-octadecenoyl-CoA = 1-O-(9Z-octadecyl)-3-(9Z-octadecenoyl)-glycerol + CoA [RHEA:55340]
  13-cis-retinol + hexadecanoyl-CoA = 13-cis-retinyl hexadecanoate + CoA [RHEA:55296]
  1,2-di-(9Z-octadecenoyl)-sn-glycerol + (9Z)-octadecenoyl-CoA = 1,2,3-tri-(9Z-octadecenoyl)-glycerol + CoA [RHEA:38219]
  2-(9Z-octadecenoyl)-glycerol + (9Z)-octadecenoyl-CoA = 1,2-di-(9Z-octadecenoyl)-sn-glycerol + CoA [RHEA:37911]
  1-(9Z-octadecenoyl)-glycerol + (9Z)-octadecenoyl-CoA = 1,2-di-(9Z-octadecenoyl)-glycerol + CoA [RHEA:37915]
  hexadecan-1-ol + hexadecanoyl-CoA = hexadecyl hexadecanoate + CoA [RHEA:38167]
  hexadecane-1,2-diol + hexadecanoyl-CoA = 2-hydroxyhexadecyl hexadecanoate + CoA [RHEA:38171]
  1-octadecanoyl-2-(5Z,8Z,11Z,14Z-eicosatetraenoyl)-sn-glycerol + (9Z)-octadecenoyl-CoA = 1-octadecanoyl-2-(5Z,8Z,11Z,14Z)-eicosatetraenoyl-3-(9Z)-octadecenoyl-sn-glycerol + CoA [RHEA:38307]
  1-O-(9Z-octadecyl)-3-(9Z-octadecenoyl)-glycerol + (9Z)-octadecenoyl-CoA = 1-O-(9Z-octadecenyl)-2,3-di-(9Z-octadecenoyl)glycerol + CoA [RHEA:55344]
  hexadecane-1,2-diol + 2 hexadecanoyl-CoA = 1,2-O,O-dihexadecanoyl-1,2-hexadecanediol + 2 CoA [RHEA:38211]
  all-trans-retinol + an acyl-CoA = an all-trans-retinyl ester + CoA [RHEA:11488]
  2-(9Z-octadecenoyl)-glycerol + hexadecanoyl-CoA = 1-hexadecanoyl-2-(9Z-octadecenoyl)-sn-glycerol + CoA [RHEA:38071]
  1,2-di-(9Z-octadecenoyl)-glycerol + (9Z)-octadecenoate + H(+) = 1,2,3-tri-(9Z-octadecenoyl)-glycerol + H2O [RHEA:38379]
  1,3-di-(9Z-octadecenoyl)-glycerol + (9Z)-octadecenoyl-CoA = 1,2,3-tri-(9Z-octadecenoyl)-glycerol + CoA [RHEA:38435]

Pathway: glycerolipid metabolism (lipid metabolism) in Diploscapter pachys.
